# Protein modification > phosphorylation > CMGC protein kinase superfamily > protein kinase (MAPK)

Organism: Gossypium hirsutum
Source: MapMan bin assignment (PLAZA 5.0)

Genes assigned to this bin (54):
Gohir.D03G132800, Gohir.A11G289900, Gohir.A05G100000, Gohir.D02G144000, Gohir.D04G036700, Gohir.A12G107600, Gohir.D11G003400, Gohir.A07G141000, Gohir.A12G062400, Gohir.D02G108500, Gohir.D10G120900, Gohir.A02G167500, Gohir.A03G035400, Gohir.A03G020500, Gohir.A05G191100, Gohir.D01G144900, Gohir.D08G153500, Gohir.D05G337100, Gohir.D03G148200, Gohir.D02G095700, Gohir.A07G141150, Gohir.A03G120700, Gohir.A03G088300, Gohir.A11G003900, Gohir.A10G146100,
Gohir.D12G110800, Gohir.A10G096500, Gohir.D05G194500, Gohir.D09G006100, Gohir.D05G099800, Gohir.A05G100700, Gohir.D12G062300, Gohir.D12G233400, Gohir.D11G302500, Gohir.A05G378900, Gohir.A02G024900, Gohir.D03G012500, Gohir.D07G146632, Gohir.D01G037200, Gohir.A03G079800, Gohir.A12G233900, Gohir.D02G032100, Gohir.D05G100500, Gohir.A12G268500, Gohir.A02G009100, Gohir.A09G007000, Gohir.D10G091600, Gohir.D12G268900, Gohir.D07G146400, Gohir.A01G046500,
Gohir.A08G132100, Gohir.D11G046500, Gohir.A11G043000, Gohir.D02G009300

Identifier: 18.4.3.6
Parent bin: Protein modification > phosphorylation > CMGC protein kinase superfamily
